EMBL GEMs Bosea vaviloviae SD260: Transport, Inner Membrane
Organism: Bosea vaviloviae SD260
118 reactions and 94 genes.
The model file names no subsystems; reactions are grouped by the subsystem or pathway that their identifiers have in BiGG, VMH, KEGG or MetaCyc, so a group may be only a fragment of its pathway.

1. 2-Acyl-sn-glycero-3-phosphoethanolamine (n-C12:0) transporter via facilitated diffusion (periplasm) (2AGPE120tipp)
   2-Acyl-sn-glycero-3-phosphoethanolamine (n-C12:0) [periplasm] → 2-Acyl-sn-glycero-3-phosphoethanolamine (n-C12:0) [cytosol]

2. 2-Acyl-sn-glycero-3-phosphoethanolamine (n-C14:0) transporter via facilitated diffusion (periplasm) (2AGPE140tipp)
   2-Acyl-sn-glycero-3-phosphoethanolamine (n-C14:0) [periplasm] → 2-Acyl-sn-glycero-3-phosphoethanolamine (n-C14:0) [cytosol]

3. 2-Acyl-sn-glycero-3-phosphoethanolamine (n-C14:1) transporter via facilitated diffusion (periplasm) (2AGPE141tipp)
   2-Acyl-sn-glycero-3-phosphoethanolamine (n-C14:1) [periplasm] → 2-Acyl-sn-glycero-3-phosphoethanolamine (n-C14:1) [cytosol]

4. 2-Acyl-sn-glycero-3-phosphoethanolamine (n-C16:1) transporter via facilitated diffusion (periplasm) (2AGPE161tipp)
   2-Acyl-sn-glycero-3-phosphoethanolamine (n-C16:1) [periplasm] → 2-Acyl-sn-glycero-3-phosphoethanolamine (n-C16:1) [cytosol]

5. 2-Acyl-sn-glycero-3-phosphoethanolamine (n-C18:1) transporter via facilitated diffusion (periplasm) (2AGPE181tipp)
   2-Acyl-sn-glycero-3-phosphoethanolamine (n-C18:1) [periplasm] → 2-Acyl-sn-glycero-3-phosphoethanolamine (n-C18:1) [cytosol]

6. 2-Acyl-sn-glycero-3-phosphoglycerol (n-C12:0) transporter via facilitated diffusion (periplasm) (2AGPG120tipp)
   2-Acyl-sn-glycero-3-phosphoglycerol (n-C12:0) [periplasm] → 2-Acyl-sn-glycero-3-phosphoglycerol (n-C12:0) [cytosol]

7. 2-Acyl-sn-glycero-3-phosphoglycerol (n-C14:0) transporter via facilitated diffusion (periplasm) (2AGPG140tipp)
   2-Acyl-sn-glycero-3-phosphoglycerol (n-C14:0) [periplasm] → 2-Acyl-sn-glycero-3-phosphoglycerol (n-C14:0) [cytosol]

8. 2-Acyl-sn-glycero-3-phosphoglycerol (n-C14:1) transporter via facilitated diffusion (periplasm) (2AGPG141tipp)
   2-Acyl-sn-glycero-3-phosphoglycerol (n-C14:1) [periplasm] → 2-Acyl-sn-glycero-3-phosphoglycerol (n-C14:1) [cytosol]

9. 2-Acyl-sn-glycero-3-phosphoglycerol (n-C16:0) transporter via facilitated diffusion (periplasm) (2AGPG160tipp)
   2-Acyl-sn-glycero-3-phosphoglycerol (n-C16:0) [periplasm] → 2-Acyl-sn-glycero-3-phosphoglycerol (n-C16:0) [cytosol]

10. 2-Acyl-sn-glycero-3-phosphoglycerol (n-C16:1) transporter via facilitated diffusion (periplasm) (2AGPG161tipp)
   2-Acyl-sn-glycero-3-phosphoglycerol (n-C16:1) [periplasm] → 2-Acyl-sn-glycero-3-phosphoglycerol (n-C16:1) [cytosol]

11. 2-Acyl-sn-glycero-3-phosphoglycerol (n-C18:0) transporter via facilitated diffusion (periplasm) (2AGPG180tipp)
   2-Acyl-sn-glycero-3-phosphoglycerol (n-C18:0) [periplasm] → 2-Acyl-sn-glycero-3-phosphoglycerol (n-C18:0) [cytosol]

12. 2-Acyl-sn-glycero-3-phosphoglycerol (n-C18:1) transporter via facilitated diffusion (periplasm) (2AGPG181tipp)
   2-Acyl-sn-glycero-3-phosphoglycerol (n-C18:1) [periplasm] → 2-Acyl-sn-glycero-3-phosphoglycerol (n-C18:1) [cytosol]

13. 2DHGLCNkt tpp (2DHGLCNkt_tpp)
   H+ [periplasm] + 2-Dehydro-D-gluconate [periplasm] → H+ [cytosol] + 2-Dehydro-D-gluconate [cytosol]

14. 4 hydroxyphenylacetate transport in via proton symport periplasm (4HOXPACt2pp)
   H+ [periplasm] + 4-Hydroxyphenylacetate [periplasm] → H+ [cytosol] + 4-Hydroxyphenylacetate [cytosol]
   Genes: WP_082365045.1

15. Acetate reversible transport via proton symport (periplasm) (ACt2rpp)
   Acetate [periplasm] + H+ [periplasm] ⇌ Acetate [cytosol] + H+ [cytosol]

16. Adenosine transport in via proton symport (periplasm) (ADNt2pp)
   Adenosine [periplasm] + H+ [periplasm] ⇌ Adenosine [cytosol] + H+ [cytosol]

17. 2-oxoglutarate reversible transport via symport (periplasm) (AKGt2rpp)
   2-Oxoglutarate [periplasm] + H+ [periplasm] ⇌ 2-Oxoglutarate [cytosol] + H+ [cytosol]
   Genes: WP_054209522.1

18. D-alanyl-D-alanine (DalaDala) transport via ABC system (periplasm) (ALAALAabcpp)
   ATP [cytosol] + H2O [cytosol] + D-Alanyl-D-alanine [periplasm] → ADP [cytosol] + D-Alanyl-D-alanine [cytosol] + H+ [cytosol] + Phosphate [cytosol]
   Genes: (WP_054208051.1 and WP_054211581.1 and WP_082365023.1 and WP_082365049.1 and WP_082365341.1) or (WP_054208051.1 and WP_082365023.1 and WP_082365049.1 and WP_082365278.1 and WP_082365341.1)

19. L-arginine transport via ABC system (periplasm) (ARGabcpp), EC 3.6.3.21
   ATP [cytosol] + H2O [cytosol] + L-Arginine [periplasm] → ADP [cytosol] + L-Arginine [cytosol] + H+ [cytosol] + Phosphate [cytosol]
   Genes: (WP_054209726.1 and WP_054210996.1) or (WP_054211934.1 and WP_054211938.1 and WP_082365450.1 and WP_082365595.1)

20. Arginine/agmatine antiport (periplasm) (ARGAGMt7pp)
   Agmatine [cytosol] + L-Arginine [periplasm] ⇌ L-Arginine [cytosol] + Agmatine [periplasm]

21. L-aspartate transport via ABC system (periplasm) (ASPabcpp), EC 3.6.3.21
   ATP [cytosol] + H2O [cytosol] + L-Aspartate [periplasm] → ADP [cytosol] + L-Aspartate [cytosol] + H+ [cytosol] + Phosphate [cytosol]
   Genes: WP_054211934.1 and WP_054211938.1 and WP_082365450.1 and WP_082365595.1

22. Butyrate transport via proton symport, reversible (periplasm) (BUTt2rpp)
   Butyrate (n-C4:0) [periplasm] + H+ [periplasm] ⇌ Butyrate (n-C4:0) [cytosol] + H+ [cytosol]

23. Benzoate transport in via proton symport (periplasm) (BZt1pp)
   H+ [periplasm] + Benzoate [periplasm] → H+ [cytosol] + Benzoate [cytosol]
   Genes: WP_054209746.1

24. L-Cysteinylglycine (Cys-Gly) transport via ABC system (periplasm) (CGLYabcpp)
   ATP [cytosol] + H2O [cytosol] + Cys-Gly [periplasm] → ADP [cytosol] + Cys-Gly [cytosol] + H+ [cytosol] + Phosphate [cytosol]
   Genes: (WP_054208051.1 and WP_054211581.1 and WP_082365023.1 and WP_082365049.1 and WP_082365341.1) or (WP_054208051.1 and WP_082365023.1 and WP_082365049.1 and WP_082365278.1 and WP_082365341.1)

25. CO2 transporter via diffusion (periplasm) (CO2tpp)
   CO2 [periplasm] ⇌ CO2 [cytosol]
   Genes: none (spontaneous)

26. L-carnitine outward transport (H+ antiport) (CRNt2rpp)
   L-Carnitine [periplasm] + H+ [periplasm] ⇌ L-Carnitine [cytosol] + H+ [cytosol]
   Genes: WP_054211705.1

27. Chromate transport via ABC system (periplasm) (CRO4abcpp)
   ATP [cytosol] + H2O [cytosol] + Chromate [periplasm] → ADP [cytosol] + H+ [cytosol] + Phosphate [cytosol] + Chromate [cytosol]
   Genes: WP_054208796.1 and WP_054208797.1 and WP_054208798.1 and WP_054208799.1

28. L-cysteine uptake via ABC system (periplasm) (CYSabcpp), EC 3.6.3.21
   ATP [cytosol] + H2O [cytosol] + L-Cysteine [periplasm] → ADP [cytosol] + L-Cysteine [cytosol] + H+ [cytosol] + Phosphate [cytosol]
   Genes: WP_054208787.1 and WP_054208886.1 and WP_054208887.1

29. D-alanine transport in via proton symport (periplasm) (DALAt2pp)
   D-Alanine [periplasm] + H+ [periplasm] → D-Alanine [cytosol] + H+ [cytosol]

30. D-arabinose transport via proton antiport (periplasm) (DARBt3ipp)
   H+ [periplasm] + D Arabinose [cytosol] → H+ [cytosol] + D Arabinose [periplasm]
   Genes: WP_054208389.1 or WP_082365304.1

31. Ethanol reversible transport via diffusion (periplasm) (ETOHtrpp)
   Ethanol [periplasm] ⇌ Ethanol [cytosol]
   Genes: none (spontaneous)

32. Fatty-acid--CoA ligase (isovalerate transport via vectoral Co-A coupling) (FACOAL50It2pp)
   ATP [cytosol] + CoA [cytosol] + H+ [periplasm] + 3-Methylbutanoic acid [periplasm] → AMP [cytosol] + H+ [cytosol] + Diphosphate [cytosol] + Isovaleryl-CoA [cytosol]

33. Enterochelin transport2 via ABC system periplasm (FEENTER2tpp)
   ATP [cytosol] + Enterochelin [cytosol] + H2O [cytosol] → ADP [cytosol] + H+ [cytosol] + Phosphate [cytosol] + Enterochelin [periplasm]
   Genes: WP_054210446.1

34. Sn-glycerol-3-phosphocholine transport via ABC system (periplasm) (G3PCabcpp)
   ATP [cytosol] + H2O [cytosol] + Sn-Glycero-3-phosphocholine [periplasm] → ADP [cytosol] + Sn-Glycero-3-phosphocholine [cytosol] + H+ [cytosol] + Phosphate [cytosol]
   Genes: WP_054210018.1 and WP_054210331.1 and WP_054210332.1 and WP_054210506.1

35. Sn-glycerol-3-phosphoethanolamine transport via ABC system (periplasm) (G3PEabcpp)
   ATP [cytosol] + H2O [cytosol] + Sn-Glycero-3-phosphoethanolamine [periplasm] → ADP [cytosol] + Sn-Glycero-3-phosphoethanolamine [cytosol] + H+ [cytosol] + Phosphate [cytosol]
   Genes: WP_054210018.1 and WP_054210331.1 and WP_054210332.1 and WP_054210506.1

36. Sn-glycerol-3-phosphoglycerol transport via ABC system (periplasm) (G3PGabcpp)
   ATP [cytosol] + H2O [cytosol] + Glycerophosphoglycerol [periplasm] → ADP [cytosol] + Glycerophosphoglycerol [cytosol] + H+ [cytosol] + Phosphate [cytosol]
   Genes: WP_054210018.1 and WP_054210331.1 and WP_054210332.1 and WP_054210506.1

37. Sn-glycerol-3-phosphoethanolamine transport via ABC system (periplasm) (G3PIabcpp)
   ATP [cytosol] + H2O [cytosol] + Sn-Glycero-3-phospho-1-inositol [periplasm] → ADP [cytosol] + Sn-Glycero-3-phospho-1-inositol [cytosol] + H+ [cytosol] + Phosphate [cytosol]
   Genes: WP_054210018.1 and WP_054210331.1 and WP_054210332.1 and WP_054210506.1

38. Sn-glycerol-3-phosphoserine transport via ABC system (periplasm) (G3PSabcpp)
   ATP [cytosol] + H2O [cytosol] + Glycerophosphoserine [periplasm] → ADP [cytosol] + Glycerophosphoserine [cytosol] + H+ [cytosol] + Phosphate [cytosol]
   Genes: WP_054210018.1 and WP_054210331.1 and WP_054210332.1 and WP_054210506.1

39. L-glutamate transport via ABC system (periplasm) (GLUabcpp), EC 3.6.3.21
   ATP [cytosol] + H2O [cytosol] + L-Glutamate [periplasm] → ADP [cytosol] + L-Glutamate [cytosol] + H+ [cytosol] + Phosphate [cytosol]
   Genes: WP_054211934.1 and WP_054211938.1 and WP_082365450.1 and WP_082365595.1

40. Sn-Glycerol 2-phosphate transport via ABC system (periplasm) (GLYC2Pabcpp)
   ATP [cytosol] + H2O [cytosol] + Glycerol 2-phosphate [periplasm] → ADP [cytosol] + Glycerol 2-phosphate [cytosol] + H+ [cytosol] + Phosphate [cytosol]
   Genes: WP_054210018.1 and WP_054210331.1 and WP_054210332.1 and WP_054210506.1

41. Sn-Glycerol 3-phosphate transport via ABC system (periplasm) (GLYC3Pabcpp), EC 3.6.3.20
   ATP [cytosol] + H2O [cytosol] + Glycerol 3-phosphate [periplasm] → ADP [cytosol] + Glycerol 3-phosphate [cytosol] + H+ [cytosol] + Phosphate [cytosol]
   Genes: WP_054210018.1 and WP_054210331.1 and WP_054210332.1 and WP_054210506.1

42. Glycerol transport via channel (periplasm) (GLYCtpp)
   Glycerol [cytosol] ⇌ Glycerol [periplasm]
   Genes: none (spontaneous)

43. H2O transport via diffusion (periplasm) (H2Otpp)
   H2O [periplasm] ⇌ H2O [cytosol]
   Genes: WP_054207700.1 (can also be spontaneous)

44. Hexanoate transport via proton symport, reversible (periplasm) (HEXt2rpp)
   H+ [periplasm] + Hexanoate (n-C6:0) [periplasm] ⇌ H+ [cytosol] + Hexanoate (n-C6:0) [cytosol]

45. L-histidine transport via ABC system (periplasm) (HISabcpp), EC 3.6.3.21
   ATP [cytosol] + H2O [cytosol] + L-Histidine [periplasm] → ADP [cytosol] + H+ [cytosol] + L-Histidine [cytosol] + Phosphate [cytosol]
   Genes: (WP_054209726.1 and WP_054210996.1) or (WP_054211934.1 and WP_054211938.1 and WP_082365450.1 and WP_082365595.1)

46. L-histidine reversible transport via proton symport (periplasm) (HISt2rpp)
   H+ [periplasm] + L-Histidine [periplasm] ⇌ H+ [cytosol] + L-Histidine [cytosol]

47. L-isoleucine transport via ABC system (periplasm) (ILEabcpp)
   ATP [cytosol] + H2O [cytosol] + L-Isoleucine [periplasm] → ADP [cytosol] + H+ [cytosol] + L-Isoleucine [cytosol] + Phosphate [cytosol]
   Genes: (WP_054211934.1 and WP_054211938.1 and WP_082365450.1 and WP_082365595.1) or (WP_054207719.1 and WP_054208591.1 and WP_054211610.1 and WP_054211611.1 and WP_082364974.1) or (WP_054207719.1 and WP_054208591.1 and WP_054211610.1 and WP_054211611.1 and WP_082365539.1) or (WP_054207719.1 and WP_054208765.1 and WP_054211610.1 and WP_054211611.1 and WP_082365539.1) or (WP_054207719.1 and WP_054211610.1 and WP_054211611.1 and WP_054211741.1 and WP_082365539.1) or (WP_054208591.1 and WP_054208742.1 and WP_054208743.1 and WP_082365115.1 and WP_082365116.1) or (WP_054208765.1 and WP_054211610.1 and WP_054211611.1 and WP_054211892.1 and WP_082365539.1) or (WP_054211608.1 and WP_054211610.1 and WP_054211611.1 and WP_054211741.1 and WP_082365539.1)

48. KDO(2)-lipid IV A transport via ABC system (periplasm) (K2L4Aabcpp)
   ATP [cytosol] + H2O [cytosol] + KDO(2)-lipid IV(A) [cytosol] → ADP [cytosol] + H+ [cytosol] + Phosphate [cytosol] + KDO(2)-lipid IV(A) [periplasm]
   Genes: WP_054207523.1

49. Lactose transport via proton aniport (periplasm) (LCTSt3ipp)
   Lactose [cytosol] + H+ [periplasm] → H+ [cytosol] + Lactose [periplasm]
   Genes: WP_054208389.1

50. L-leucine transport via ABC system (periplasm) (LEUabcpp)
   ATP [cytosol] + H2O [cytosol] + L-Leucine [periplasm] → ADP [cytosol] + H+ [cytosol] + L-Leucine [cytosol] + Phosphate [cytosol]
   Genes: (WP_054208591.1 and WP_054211610.1 and WP_054211611.1 and WP_082365539.1) or (WP_054211934.1 and WP_054211938.1 and WP_082365450.1 and WP_082365595.1) or (WP_054207719.1 and WP_054208591.1 and WP_054211610.1 and WP_054211611.1 and WP_082364974.1) or (WP_054207719.1 and WP_054208591.1 and WP_054211610.1 and WP_054211611.1 and WP_082365539.1) or (WP_054207719.1 and WP_054208765.1 and WP_054211610.1 and WP_054211611.1 and WP_082365539.1) or (WP_054207719.1 and WP_054211610.1 and WP_054211611.1 and WP_054211741.1 and WP_082365539.1) or (WP_054208591.1 and WP_054208742.1 and WP_054208743.1 and WP_082365115.1 and WP_082365116.1) or (WP_054208591.1 and WP_054211610.1 and WP_054211611.1 and WP_054211892.1 and WP_082364974.1) or (WP_054208765.1 and WP_054211610.1 and WP_054211611.1 and WP_054211892.1 and WP_082365539.1) or (WP_054211608.1 and WP_054211610.1 and WP_054211611.1 and WP_054211741.1 and WP_082365539.1)

51. Methanol reversible transport via diffusion (periplasm) (MEOHtrpp)
   Methanol [periplasm] ⇌ Methanol [cytosol]
   Genes: none (spontaneous)

52. L-methionine transport via ABC system (periplasm) (METabcpp)
   ATP [cytosol] + H2O [cytosol] + L-Methionine [periplasm] → ADP [cytosol] + H+ [cytosol] + L-Methionine [cytosol] + Phosphate [cytosol]
   Genes: (WP_054210528.1 and WP_054210529.1) or (WP_054210456.1 and WP_054210528.1 and WP_054210529.1) or (WP_054211934.1 and WP_054211938.1 and WP_082365450.1 and WP_082365595.1)

53. Methanesulfonate transport via ABC system (periplasm) (MSO3abcpp)
   ATP [cytosol] + H2O [cytosol] + Methanesulfonate [periplasm] → ADP [cytosol] + H+ [cytosol] + Methanesulfonate [cytosol] + Phosphate [cytosol]
   Genes: (WP_054207144.1 and WP_054210223.1 and WP_054210224.1) or (WP_054208091.1 and WP_054208169.1 and WP_054210224.1)

54. Nitrate transport via ABC system (periplasm) (NO3abcpp), EC 3.6.3.26
   ATP [cytosol] + H2O [cytosol] + Nitrate [periplasm] → ADP [cytosol] + H+ [cytosol] + Nitrate [cytosol] + Phosphate [cytosol]
   Genes: WP_054209419.1 and WP_054209422.1

55. Oxalate:Formate antiporter (periplasm) (OXFOt4pp)
   Formate [cytosol] + Oxalate [periplasm] ⇌ Oxalate [cytosol] + Formate [periplasm]

56. Phosphatidate transport via ABC system (n-C12:0, periplasm) (PA120abcpp)
   ATP [cytosol] + H2O [cytosol] + 1,2-didodecanoyl-sn-glycerol 3-phosphate [cytosol] → ADP [cytosol] + H+ [cytosol] + Phosphate [cytosol] + 1,2-didodecanoyl-sn-glycerol 3-phosphate [periplasm]
   Genes: WP_054207523.1

57. Phosphatidate transport via ABC system (n-C14:0, periplasm) (PA140abcpp)
   ATP [cytosol] + H2O [cytosol] + 1,2-ditetradecanoyl-sn-glycerol 3-phosphate [cytosol] → ADP [cytosol] + H+ [cytosol] + Phosphate [cytosol] + 1,2-ditetradecanoyl-sn-glycerol 3-phosphate [periplasm]
   Genes: WP_054207523.1

58. Phosphatidate transport via ABC system (n-C14:1, periplasm) (PA141abcpp)
   ATP [cytosol] + H2O [cytosol] + 1,2-ditetradec-7-enoyl-sn-glycerol 3-phosphate [cytosol] → ADP [cytosol] + H+ [cytosol] + Phosphate [cytosol] + 1,2-ditetradec-7-enoyl-sn-glycerol 3-phosphate [periplasm]
   Genes: WP_054207523.1

59. Phosphatidate transport via ABC system (n-C16:0, periplasm) (PA160abcpp)
   ATP [cytosol] + H2O [cytosol] + 1,2-dihexadecanoyl-sn-glycerol 3-phosphate [cytosol] → ADP [cytosol] + H+ [cytosol] + Phosphate [cytosol] + 1,2-dihexadecanoyl-sn-glycerol 3-phosphate [periplasm]
   Genes: WP_054207523.1

60. Phosphatidate transport via ABC system (n-C16:1, periplasm) (PA161abcpp)
   ATP [cytosol] + H2O [cytosol] + 1,2-dihexadec-9-enoyl-sn-glycerol 3-phosphate [cytosol] → ADP [cytosol] + H+ [cytosol] + Phosphate [cytosol] + 1,2-dihexadec-9-enoyl-sn-glycerol 3-phosphate [periplasm]
   Genes: WP_054207523.1

61. Phosphatidate transport via ABC system (n-C18:0, periplasm) (PA180abcpp)
   ATP [cytosol] + H2O [cytosol] + 1,2-dioctadecanoyl-sn-glycerol 3-phosphate [cytosol] → ADP [cytosol] + H+ [cytosol] + Phosphate [cytosol] + 1,2-dioctadecanoyl-sn-glycerol 3-phosphate [periplasm]
   Genes: WP_054207523.1

62. Phosphatidate transport via ABC system (n-C18:1, periplasm) (PA181abcpp)
   ATP [cytosol] + H2O [cytosol] + 1,2-dioctadec-11-enoyl-sn-glycerol 3-phosphate [cytosol] → ADP [cytosol] + H+ [cytosol] + Phosphate [cytosol] + 1,2-dioctadec-11-enoyl-sn-glycerol 3-phosphate [periplasm]
   Genes: WP_054207523.1

63. Phenylacetic acid transport via sodium symport MSF (PACt3)
   Sodium [periplasm] + Phenylacetic acid [periplasm] ⇌ Sodium [cytosol] + Phenylacetic acid [cytosol]

64. Phosphatidylethanolamine transport via ABC system (n-C12:0, periplasm) (PE120abcpp)
   ATP [cytosol] + H2O [cytosol] + Phosphatidylethanolamine (didodecanoyl, n-C12:0) [cytosol] → ADP [cytosol] + H+ [cytosol] + Phosphate [cytosol] + Phosphatidylethanolamine (didodecanoyl, n-C12:0) [periplasm]
   Genes: WP_054207523.1

65. Phosphatidylethanolamine transport via ABC system (n-C14:0, periplasm) (PE140abcpp)
   ATP [cytosol] + H2O [cytosol] + Phosphatidylethanolamine (ditetradecanoyl, n-C14:0) [cytosol] → ADP [cytosol] + H+ [cytosol] + Phosphate [cytosol] + Phosphatidylethanolamine (ditetradecanoyl, n-C14:0) [periplasm]
   Genes: WP_054207523.1

66. Phosphatidylethanolamine transport via ABC system (n-C14:1, periplasm) (PE141abcpp)
   ATP [cytosol] + H2O [cytosol] + Phosphatidylethanolamine (ditetradec-7-enoyl, n-C14:1) [cytosol] → ADP [cytosol] + H+ [cytosol] + Phosphate [cytosol] + Phosphatidylethanolamine (ditetradec-7-enoyl, n-C14:1) [periplasm]
   Genes: WP_054207523.1

67. Phosphatidylethanolamine transport via ABC system (n-C16:0, periplasm) (PE160abcpp)
   ATP [cytosol] + H2O [cytosol] + Phosphatidylethanolamine (dihexadecanoyl, n-C16:0) [cytosol] → ADP [cytosol] + H+ [cytosol] + Phosphate [cytosol] + Phosphatidylethanolamine (dihexadecanoyl, n-C16:0) [periplasm]
   Genes: WP_054207523.1

68. Phosphatidylethanolamine transport via ABC system (n-C16:1, periplasm) (PE161abcpp)
   ATP [cytosol] + H2O [cytosol] + Phosphatidylethanolamine (dihexadec-9enoyl, n-C16:1) [cytosol] → ADP [cytosol] + H+ [cytosol] + Phosphate [cytosol] + Phosphatidylethanolamine (dihexadec-9enoyl, n-C16:1) [periplasm]
   Genes: WP_054207523.1

69. Phosphatidylethanolamine transport via ABC system (n-C18:0, periplasm) (PE180abcpp)
   ATP [cytosol] + H2O [cytosol] + Phosphatidylethanolamine (dioctadecanoyl, n-C18:0) [cytosol] → ADP [cytosol] + H+ [cytosol] + Phosphate [cytosol] + Phosphatidylethanolamine (dioctadecanoyl, n-C18:0) [periplasm]
   Genes: WP_054207523.1

70. Phosphatidylethanolamine transport via ABC system (n-C18:1, periplasm) (PE181abcpp)
   ATP [cytosol] + H2O [cytosol] + Phosphatidylethanolamine (dioctadec-11-enoyl, n-C18:1) [cytosol] → ADP [cytosol] + H+ [cytosol] + Phosphate [cytosol] + Phosphatidylethanolamine (dioctadec-11-enoyl, n-C18:1) [periplasm]
   Genes: WP_054207523.1

71. Phosphatidylglycerol transport via ABC system (n-C12:0, periplasm) (PG120abcpp)
   ATP [cytosol] + H2O [cytosol] + Phosphatidylglycerol (didodecanoyl, n-C12:0) [cytosol] → ADP [cytosol] + H+ [cytosol] + Phosphate [cytosol] + Phosphatidylglycerol (didodecanoyl, n-C12:0) [periplasm]
   Genes: WP_054207523.1

72. Phosphatidylglycerol transport via ABC system (n-C14:0, periplasm) (PG140abcpp)
   ATP [cytosol] + H2O [cytosol] + Phosphatidylglycerol (ditetradecanoyl, n-C14:0) [cytosol] → ADP [cytosol] + H+ [cytosol] + Phosphate [cytosol] + Phosphatidylglycerol (ditetradecanoyl, n-C14:0) [periplasm]
   Genes: WP_054207523.1

73. Phosphatidylglycerol transport via ABC system (n-C14:1, periplasm) (PG141abcpp)
   ATP [cytosol] + H2O [cytosol] + Phosphatidylglycerol (ditetradec-7-enoyl, n-C14:1) [cytosol] → ADP [cytosol] + H+ [cytosol] + Phosphate [cytosol] + Phosphatidylglycerol (ditetradec-7-enoyl, n-C14:1) [periplasm]
   Genes: WP_054207523.1

74. Phosphatidylglycerol transport via ABC system (n-C16:0, periplasm) (PG160abcpp)
   ATP [cytosol] + H2O [cytosol] + Phosphatidylglycerol (dihexadecanoyl, n-C16:0) [cytosol] → ADP [cytosol] + H+ [cytosol] + Phosphate [cytosol] + Phosphatidylglycerol (dihexadecanoyl, n-C16:0) [periplasm]
   Genes: WP_054207523.1

75. Phosphatidylglycerol transport via ABC system (n-C16:1, periplasm) (PG161abcpp)
   ATP [cytosol] + H2O [cytosol] + Phosphatidylglycerol (dihexadec-9-enoyl, n-C16:1) [cytosol] → ADP [cytosol] + H+ [cytosol] + Phosphate [cytosol] + Phosphatidylglycerol (dihexadec-9-enoyl, n-C16:1) [periplasm]
   Genes: WP_054207523.1

76. Phosphatidylglycerol transport via ABC system (n-C18:0, periplasm) (PG180abcpp)
   ATP [cytosol] + H2O [cytosol] + Phosphatidylglycerol (dioctadecanoyl, n-C18:0) [cytosol] → ADP [cytosol] + H+ [cytosol] + Phosphate [cytosol] + Phosphatidylglycerol (dioctadecanoyl, n-C18:0) [periplasm]
   Genes: WP_054207523.1

77. Phosphatidylglycerol transport via ABC system (n-C18:1, periplasm) (PG181abcpp)
   ATP [cytosol] + H2O [cytosol] + Phosphatidylglycerol (dioctadec-11-enoyl, n-C18:1) [cytosol] → ADP [cytosol] + H+ [cytosol] + Phosphate [cytosol] + Phosphatidylglycerol (dioctadec-11-enoyl, n-C18:1) [periplasm]
   Genes: WP_054207523.1

78. Phosphatidylglycerophosphate transport via ABC system (n-C12:0, periplasm) (PGP120abcpp)
   ATP [cytosol] + H2O [cytosol] + Phosphatidylglycerophosphate (didodecanoyl, n-C12:0) [cytosol] → ADP [cytosol] + H+ [cytosol] + Phosphate [cytosol] + Phosphatidylglycerophosphate (didodecanoyl, n-C12:0) [periplasm]
   Genes: WP_054207523.1

79. Phosphatidylglycerophosphate transport via ABC system (n-C14:0, periplasm) (PGP140abcpp)
   ATP [cytosol] + H2O [cytosol] + Phosphatidylglycerophosphate (ditetradecanoyl, n-C14:0) [cytosol] → ADP [cytosol] + H+ [cytosol] + Phosphate [cytosol] + Phosphatidylglycerophosphate (ditetradecanoyl, n-C14:0) [periplasm]
   Genes: WP_054207523.1

80. Phosphatidylglycerophosphate transport via ABC system (n-C14:1, periplasm) (PGP141abcpp)
   ATP [cytosol] + H2O [cytosol] + Phosphatidylglycerophosphate (ditetradec-7-enoyl, n-C14:1) [cytosol] → ADP [cytosol] + H+ [cytosol] + Phosphate [cytosol] + Phosphatidylglycerophosphate (ditetradec-7-enoyl, n-C14:1) [periplasm]
   Genes: WP_054207523.1

81. Phosphatidylglycerophosphate transport via ABC system (n-C16:0, periplasm) (PGP160abcpp)
   ATP [cytosol] + H2O [cytosol] + Phosphatidylglycerophosphate (dihexadecanoyl, n-C16:0) [cytosol] → ADP [cytosol] + H+ [cytosol] + Phosphate [cytosol] + Phosphatidylglycerophosphate (dihexadecanoyl, n-C16:0) [periplasm]
   Genes: WP_054207523.1

82. Phosphatidylglycerophosphate transport via ABC system (n-C16:1, periplasm) (PGP161abcpp)
   ATP [cytosol] + H2O [cytosol] + Phosphatidylglycerophosphate (dihexadec-9-enoyl, n-C16:1) [cytosol] → ADP [cytosol] + H+ [cytosol] + Phosphate [cytosol] + Phosphatidylglycerophosphate (dihexadec-9-enoyl, n-C16:1) [periplasm]
   Genes: WP_054207523.1

83. Phosphatidylglycerophosphate transport via ABC system (n-C18:0, periplasm) (PGP180abcpp)
   ATP [cytosol] + H2O [cytosol] + Phosphatidylglycerophosphate (dioctadecanoyl, n-C18:0) [cytosol] → ADP [cytosol] + H+ [cytosol] + Phosphate [cytosol] + Phosphatidylglycerophosphate (dioctadecanoyl, n-C18:0) [periplasm]
   Genes: WP_054207523.1

84. Phosphatidylglycerophosphate transport via ABC system (n-C18:1, periplasm) (PGP181abcpp)
   ATP [cytosol] + H2O [cytosol] + Phosphatidylglycerophosphate (dioctadec-11-enoyl, n-C18:1) [cytosol] → ADP [cytosol] + H+ [cytosol] + Phosphate [cytosol] + Phosphatidylglycerophosphate (dioctadec-11-enoyl, n-C18:1) [periplasm]
   Genes: WP_054207523.1

85. Inorganic diphosphatase (one proton translocation) (periplasm) (PPA_1pp), EC 3.6.1.1
   H2O [cytosol] + Diphosphate [cytosol] → 2 Phosphate [cytosol] + H+ [periplasm]
   Genes: WP_054209860.1

86. Na+/Propionate symporter (periplasm) (PPAt4pp)
   Sodium [periplasm] + Propionate (n-C3:0) [periplasm] → Sodium [cytosol] + Propionate (n-C3:0) [cytosol]

87. L-proline transport via ABC system (periplasm) (PROabcpp)
   ATP [cytosol] + H2O [cytosol] + L-Proline [periplasm] → ADP [cytosol] + H+ [cytosol] + Phosphate [cytosol] + L-Proline [cytosol]
   Genes: WP_054211934.1 and WP_054211938.1 and WP_082365450.1 and WP_082365595.1

88. L-proline reversible transport via proton symport (periplasm) (PROt2rpp)
   H+ [periplasm] + L-Proline [periplasm] ⇌ H+ [cytosol] + L-Proline [cytosol]
   Genes: WP_054211705.1

89. L-Prolinylglycine (Pro-Gly) transport via ABC system (periplasm) (PROGLYabcpp)
   ATP [cytosol] + H2O [cytosol] + L-Prolinylglycine [periplasm] → ADP [cytosol] + H+ [cytosol] + Phosphate [cytosol] + L-Prolinylglycine [cytosol]
   Genes: (WP_054208051.1 and WP_054211581.1 and WP_082365023.1 and WP_082365049.1 and WP_082365341.1) or (WP_054208051.1 and WP_082365023.1 and WP_082365049.1 and WP_082365278.1 and WP_082365341.1)

90. Putrescine transport via ABC system (periplasm) (PTRCabcpp), EC 3.6.3.31
   ATP [cytosol] + H2O [cytosol] + Putrescine [periplasm] → ADP [cytosol] + H+ [cytosol] + Phosphate [cytosol] + Putrescine [cytosol]
   Genes: WP_054211567.1 or (WP_054208376.1 and WP_054209284.1 and WP_054209285.1 and WP_054211567.1) or (WP_054209282.1 and WP_054209283.1 and WP_054209284.1 and WP_054209285.1) or (WP_054209282.1 and WP_054209284.1 and WP_054209285.1 and WP_054211567.1) or (WP_054210797.1 and WP_054210898.1 and WP_054211998.1 and WP_082365415.1)

91. D-ribose transport via ABC system (periplasm) (RIBabcpp), EC 3.6.3.17
   ATP [cytosol] + H2O [cytosol] + D-Ribose [periplasm] → ADP [cytosol] + H+ [cytosol] + Phosphate [cytosol] + D-Ribose [cytosol]
   Genes: WP_054210502.1

92. Salmochelin S4 transport via ABC system periplasm (SALCHS4abcpp)
   ATP [cytosol] + H2O [cytosol] + Salmochelin-S4 [cytosol] → ADP [cytosol] + H+ [cytosol] + Phosphate [cytosol] + Salmochelin-S4 [periplasm]
   Genes: WP_054210446.1

93. Shikimate transport in via proton symport (periplasm) (SKMt2pp)
   H+ [periplasm] + Shikimate [periplasm] → H+ [cytosol] + Shikimate [cytosol]
   Genes: WP_054208678.1

94. Sulfite transport via ABC system (periplasm) (SO3abcpp)
   ATP [cytosol] + H2O [cytosol] + Sulfite [periplasm] → ADP [cytosol] + H+ [cytosol] + Phosphate [cytosol] + Sulfite [cytosol]
   Genes: WP_054208796.1 and WP_054208797.1 and WP_054208798.1 and WP_054208799.1

95. D Tartrate facilitated transport periplasm (TARTRDtpp)
   D-tartrate [periplasm] ⇌ D-tartrate [cytosol]

96. Taurine transport via ABC system (periplasm) (TAURabcpp), EC 3.6.3.36
   ATP [cytosol] + H2O [cytosol] + Taurine [periplasm] → ADP [cytosol] + H+ [cytosol] + Phosphate [cytosol] + Taurine [cytosol]
   Genes: (WP_054207144.1 and WP_054210223.1 and WP_054210224.1) or (WP_054207764.1 and WP_054209894.1 and WP_082365628.1) or (WP_054208091.1 and WP_054208169.1 and WP_054210224.1)

97. L-tyrosine reversible transport via proton symport (periplasm) (TYRt2rpp)
   H+ [periplasm] + L-Tyrosine [periplasm] ⇌ H+ [cytosol] + L-Tyrosine [cytosol]
   Genes: WP_054210926.1

98. UHBZ1t LPAREN pp RPAREN (UHBZ1t_pp)
   H+ [periplasm] + 4-Hydroxybenzoate [periplasm] ⇌ 4-Hydroxybenzoate [cytosol] + H+ [cytosol]

99. Uracil transport in via proton symport (periplasm) (URAt2pp)
   H+ [periplasm] + Uracil [periplasm] → H+ [cytosol] + Uracil [cytosol]
   Genes: WP_054207154.1

100. Urea transport via facilitate diffusion (periplasm) (UREAtpp)
   Urea [periplasm] ⇌ Urea [cytosol]

101. L-valine transport via ABC system (periplasm) (VALabcpp)
   ATP [cytosol] + H2O [cytosol] + L-Valine [periplasm] → ADP [cytosol] + H+ [cytosol] + Phosphate [cytosol] + L-Valine [cytosol]
   Genes: (WP_054211934.1 and WP_054211938.1 and WP_082365450.1 and WP_082365595.1) or (WP_054207719.1 and WP_054208591.1 and WP_054211610.1 and WP_054211611.1 and WP_082364974.1) or (WP_054207719.1 and WP_054208591.1 and WP_054211610.1 and WP_054211611.1 and WP_082365539.1) or (WP_054207719.1 and WP_054208765.1 and WP_054211610.1 and WP_054211611.1 and WP_082365539.1) or (WP_054207719.1 and WP_054211610.1 and WP_054211611.1 and WP_054211741.1 and WP_082365539.1) or (WP_054208591.1 and WP_054208742.1 and WP_054208743.1 and WP_082365115.1 and WP_082365116.1) or (WP_054208765.1 and WP_054211610.1 and WP_054211611.1 and WP_054211892.1 and WP_082365539.1) or (WP_054211608.1 and WP_054211610.1 and WP_054211611.1 and WP_054211741.1 and WP_082365539.1)

102. L-xylulose transport in via proton symport (periplasm) (XYLUt2pp)
   H+ [periplasm] + L-Xylulose [periplasm] → H+ [cytosol] + L-Xylulose [cytosol]
   Genes: WP_054207491.1 and WP_054207492.1 and WP_082364943.1

103. L-arabinose transport via proton symport (periplasm) (ARBt2rpp)
   L-Arabinose [periplasm] + H+ [periplasm] ⇌ L-Arabinose [cytosol] + H+ [cytosol]

104. L-arabinose transport via proton antiport (periplasm) (ARBt3ipp)
   L-Arabinose [cytosol] + H+ [periplasm] → H+ [cytosol] + L-Arabinose [periplasm]
   Genes: WP_054208389.1

105. D-carnitine outward transport (H+ antiport) (CRNDt2rpp)
   D-Carnitine [periplasm] + H+ [periplasm] ⇌ D-Carnitine [cytosol] + H+ [cytosol]
   Genes: WP_054211705.1

106. L-carnitine/D-carnitine antiporter (periplasm) (CRNt8pp)
   D-Carnitine [cytosol] + L-Carnitine [periplasm] → L-Carnitine [cytosol] + D-Carnitine [periplasm]

107. Glutathione export via ABC system (cytoplasm to periplasm) (GTHRDabc2pp)
   ATP [cytosol] + Reduced glutathione [cytosol] + H2O [cytosol] → ADP [cytosol] + H+ [cytosol] + Phosphate [cytosol] + Reduced glutathione [periplasm]
   Genes: WP_054209989.1

108. Reduced glutathione via ABC system (periplasm) (GTHRDabcpp)
   ATP [cytosol] + H2O [cytosol] + Reduced glutathione [periplasm] → ADP [cytosol] + Reduced glutathione [cytosol] + H+ [cytosol] + Phosphate [cytosol]
   Genes: (WP_054208102.1 and WP_054208752.1 and WP_054210481.1 and WP_082365049.1) or (WP_054208332.1 and WP_054208752.1 and WP_054210481.1 and WP_082365049.1)

109. Indole transport via proton symport, irreversible (periplasm) (INDOLEt2pp)
   H+ [cytosol] + Indole [cytosol] → H+ [periplasm] + Indole [periplasm]
   Genes: WP_054211993.1 or (WP_054211559.1 and WP_054211994.1) or (WP_054211993.1 and WP_054211994.1) or (WP_054211993.1 and WP_054211994.1 and WP_082365483.1)

110. Indole transport via proton symport, reversible (periplasm) (INDOLEt2rpp)
   H+ [periplasm] + Indole [periplasm] ⇌ H+ [cytosol] + Indole [cytosol]

111. L-lysine transport via ABC system (periplasm) (LYSabcpp), EC 3.6.3.21
   ATP [cytosol] + H2O [cytosol] + L-Lysine [periplasm] → ADP [cytosol] + H+ [cytosol] + L-Lysine [cytosol] + Phosphate [cytosol]
   Genes: (WP_054209726.1 and WP_054210996.1) or (WP_054209453.1 and WP_054209567.1 and WP_082365449.1 and WP_082365623.1)

112. L-lysine transport out via proton antiport (cytoplasm to periplasm) (LYSt3pp)
   L-Lysine [cytosol] + H+ [periplasm] → H+ [cytosol] + L-Lysine [periplasm]
   Genes: WP_054210822.1

113. Melibiose transport in via symport (periplasm) (MELIBt2pp)
   H+ [periplasm] + Melibiose [periplasm] → H+ [cytosol] + Melibiose [cytosol]

114. Melibiose transport in via antiport (periplasm) (MELIBt3ipp)
   Melibiose [cytosol] + H+ [periplasm] → H+ [cytosol] + Melibiose [periplasm]
   Genes: WP_054208389.1

115. Spermidine transport via ABC system (periplasm) (SPMDabcpp), EC 3.6.3.31
   ATP [cytosol] + H2O [cytosol] + Spermidine [periplasm] → ADP [cytosol] + H+ [cytosol] + Phosphate [cytosol] + Spermidine [cytosol]
   Genes: WP_054210797.1 and WP_054210898.1 and WP_054211998.1 and WP_082365415.1

116. Spermidine transport out via proton antiport (periplasm) (SPMDt3pp)
   Spermidine [cytosol] + H+ [periplasm] → H+ [cytosol] + Spermidine [periplasm]
   Genes: WP_054207754.1 and WP_054207988.1

117. L-threonine transport via ABC system (periplasm) (THRabcpp)
   ATP [cytosol] + H2O [cytosol] + L-Threonine [periplasm] → ADP [cytosol] + H+ [cytosol] + Phosphate [cytosol] + L-Threonine [cytosol]
   Genes: (WP_054207719.1 and WP_054208591.1 and WP_054211610.1 and WP_054211611.1 and WP_082364974.1) or (WP_054207719.1 and WP_054208591.1 and WP_054211610.1 and WP_054211611.1 and WP_082365539.1) or (WP_054207719.1 and WP_054208765.1 and WP_054211610.1 and WP_054211611.1 and WP_082365539.1) or (WP_054207719.1 and WP_054211610.1 and WP_054211611.1 and WP_054211741.1 and WP_082365539.1) or (WP_054208765.1 and WP_054211610.1 and WP_054211611.1 and WP_054211892.1 and WP_082365539.1)

118. L-threonine efflux transport via proton antiport (periplasm) (THRt2pp)
   L-Threonine [cytosol] + H+ [periplasm] → H+ [cytosol] + L-Threonine [periplasm]
   Genes: WP_054207468.1

Genes: WP_082365045.1, WP_054209522.1, WP_054208051.1, WP_054211581.1, WP_082365023.1, WP_082365049.1, WP_082365341.1, WP_082365278.1, WP_054208389.1, WP_054209726.1, WP_054210996.1, WP_054211934.1, WP_054211938.1, WP_082365450.1, WP_082365595.1, WP_054209746.1, WP_054211705.1, WP_054208796.1, WP_054208797.1, WP_054208798.1, WP_054208799.1, WP_054208787.1, WP_054208886.1, WP_054208887.1, WP_082365304.1, WP_054210446.1, WP_054210018.1, WP_054210331.1, WP_054210332.1, WP_054210506.1, WP_054209989.1, WP_054208102.1, WP_054208752.1, WP_054210481.1, WP_054208332.1, WP_054207700.1, WP_054207719.1, WP_054208591.1, WP_054211610.1, WP_054211611.1, WP_082364974.1, WP_082365539.1, WP_054208765.1, WP_054211741.1, WP_054208742.1, WP_054208743.1, WP_082365115.1, WP_082365116.1, WP_054211892.1, WP_054211608.1, WP_054211993.1, WP_054211559.1, WP_054211994.1, WP_082365483.1, WP_054207523.1, WP_054209453.1, WP_054209567.1, WP_082365449.1, WP_082365623.1, WP_054210822.1, WP_054210528.1, WP_054210529.1, WP_054210456.1, WP_054207144.1, WP_054210223.1, WP_054210224.1, WP_054208091.1, WP_054208169.1, WP_054209419.1, WP_054209422.1, WP_054209860.1, WP_054211567.1, WP_054208376.1, WP_054209284.1, WP_054209285.1, WP_054209282.1, WP_054209283.1, WP_054210797.1, WP_054210898.1, WP_054211998.1, WP_082365415.1, WP_054210502.1, WP_054208678.1, WP_054207754.1, WP_054207988.1, WP_054207764.1, WP_054209894.1, WP_082365628.1, WP_054207468.1, WP_054210926.1, WP_054207154.1, WP_054207491.1, WP_054207492.1, WP_082364943.1